Organism: Gossypium aridum. Proteins placed by automatic annotation (unreviewed entries).

Other members. Genes: Goari_004633 (A0A7J8Y4H5)

Pathway: glycerol degradation via glycerol kinase pathway (polyol metabolism) in Gossypium aridum.
